L-lysine degradation via saccharopine pathway in Rohdeia mirabilis

Class: Amino-acid degradation. Proteins placed by automatic annotation (unreviewed entries).

Sub-pathway: glutaryl-CoA from L-lysine
Step 6 of 6: dihydrolipoyllysine-residue succinyltransferase (EC 2.3.1.61). Genes: sucB (Pla163_24240, A0A518D1D9)
  N(6)-[(R)-dihydrolipoyl]-L-lysyl-[protein] + succinyl-CoA = N(6)-[(R)-S(8)-succinyldihydrolipoyl]-L-lysyl-[protein] + CoA [RHEA:15213]
